# MRPL1
Organism: Homo sapiens
Evidence: text mining, prediction, high-throughput screens or automatic expansion of pathway diagrams; not curated as such by hand
Identifier: Q9BYD6
Protein name: Large ribosomal subunit protein uL1m

Text-mined or predicted regulation:
1. Transcription factors without a cited paper, each regulates transcription of MRPL1: CEBPA, ETS1, FOXA1, FOXP1, GATA2, HNF4A, STAT1 [PAZAR, DoRothEA confidence D]; CTCF [ARACNe-GTEx, PAZAR, DoRothEA confidence D]; PRDM1, ZNF318 [ReMap, DoRothEA confidence D]; TAF1 [ENCODE-proximal]